AGORA2 Bacteroides uniformis ERR2221261: Phenylalanine metabolism
Organism: Bacteroides uniformis ERR2221261
12 reactions and 11 genes.

reaction | equation | compartment | EC | gene rule | PMID
DDPA: 3-deoxy-D-arabino-heptulosonate 7-phosphate synthetase | D-Erythrose 4-phosphate + Water + Phosphoenolpyruvate -> 2-Dehydro-3-deoxy-D-arabino-heptonate 7-phosphate + hydrogenphosphate | cytosol | 4.1.2.15 | ERR2221261.contigs.RAST.CDS.2331 and unknown genes | -
DHQS: 3-dehydroquinate synthase | 2-Dehydro-3-deoxy-D-arabino-heptonate 7-phosphate -> 3-Dehydroquinate + hydrogenphosphate | cytosol | 4.2.3.4 | ERR2221261.contigs.RAST.CDS.439 | -
DHQTi: 3-dehydroquinate dehydratase, irreversible | 3-Dehydroquinate -> 3-Dehydroshikimate + Water | cytosol | 4.2.1.10 | ERR2221261.contigs.RAST.CDS.3814 | -
SHK3Dr: shikimate dehydrogenase | 3-Dehydroshikimate + proton + Nicotinamide adenine dinucleotide phosphate - reduced <-> Nicotinamide adenine dinucleotide phosphate + Shikimate | cytosol | 1.1.1.25 | ERR2221261.contigs.RAST.CDS.972 | -
SHKK: shikimate kinase | ATP + Shikimate -> ADP + proton + Shikimate 5-phosphate | cytosol | 2.7.1.71 | ERR2221261.contigs.RAST.CDS.3497 | -
PSCVT: 3-phosphoshikimate 1-carboxyvinyltransferase | Phosphoenolpyruvate + Shikimate 5-phosphate <-> 5-O-(1-Carboxyvinyl)-3-phosphoshikimate + hydrogenphosphate | cytosol | 2.5.1.19 | ERR2221261.contigs.RAST.CDS.2925 | -
CHORS: chorismate synthase | 5-O-(1-Carboxyvinyl)-3-phosphoshikimate -> chorismate + hydrogenphosphate | cytosol | 4.2.3.5 | ERR2221261.contigs.RAST.CDS.2869 | -
LARGNAT: L-arogenate:2-oxoglutarate aminotransferase | L-Arogenate + Oxaloacetate <-> L-aspartate + Prephenate | cytosol | 2.6.1.57 | ERR2221261.contigs.RAST.CDS.2332 or ERR2221261.contigs.RAST.CDS.3526 | -
PPNDH: prephenate dehydratase | proton + Prephenate -> Carbon dioxide + Water + keto-phenylpyruvate | cytosol | 4.2.1.51 | ERR2221261.contigs.RAST.CDS.2333 | -
IOR2: indolepyruvate ferredoxin oxidoreductase (phenylpyvurate) | Coenzyme A + Oxidized ferredoxin + proton + keto-phenylpyruvate <-> Carbon dioxide + Reduced ferredoxin + phenylacetyl-CoA(4-) | cytosol | 1.2.7.8 | - | -
PACCOALr: phenylacetate-CoA ligase | ATP + Coenzyme A + phenylacetate <-> AMP + phenylacetyl-CoA(4-) + Diphosphate | cytosol | 6.2.1.30 | - | -
PHETA1: Phenylalanine Transaminase | 2-Oxoglutarate + L-phenylalanine <-> L-glutamate + keto-phenylpyruvate | cytosol | 2.6.1.1, 2.6.1.42, 2.6.1.5, 2.6.1.57, 2.6.1.58, 2.6.1.9 | ERR2221261.contigs.RAST.CDS.2332 or (ERR2221261.contigs.RAST.CDS.3526 and ERR2221261.contigs.RAST.CDS.2537) | -